AGORA2 Bacteroides ovatus ERR2230063: Lipopolysaccharide biosynthesis
Organism: Bacteroides ovatus ERR2230063
30 reactions and 14 genes.

reaction | equation | compartment | EC | gene rule | PMID
3-deoxy-D-manno-octulosonic-acid 8-phosphate synthease, reversible | D-Arabinose 5-phosphate + H2O + Phosphoenolpyruvate <-> 3-Deoxy-D-manno-octulosonate 8-phosphate + phosphate | cytosol | 2.5.1.55 | ERR2230063.contigs.RAST.CDS.4123 | -
3-deoxy-manno-octulosonate-8-phosphatase | H2O + 3-Deoxy-D-manno-octulosonate 8-phosphate -> 3-Deoxy-D-manno-2-octulosonate + phosphate | cytosol | 3.1.3.45 | ERR2230063.contigs.RAST.CDS.3862 | -
3-deoxy-manno-octulosonate cytidylyltransferase | CTP + 3-Deoxy-D-manno-2-octulosonate -> CMP-3-deoxy-D-manno-octulosonate + Diphosphate | cytosol | 2.7.7.38 | ERR2230063.contigs.RAST.CDS.2640 | -
3-deoxy-D-manno-octulosonic acid transferase | CMP-3-deoxy-D-manno-octulosonate + KDO-lipid IV(A) <-> CMP + H+ + KDO(2)-lipid IV(A) | cytosol | 2.4.99.13 | ERR2230063.contigs.RAST.CDS.848 | -
Endotoxin Synthesis (lauroyl transferase) | Dodecanoyl-ACP (n-C12:0ACP) + KDO(2)-lipid IV(A) -> acyl carrier protein + KDO(2)-lipid IV(A) with laurate | cytosol | 2.3.1.- | ERR2230063.contigs.RAST.CDS.3397 | -
Endotoxin Synthesis (myristoyl transferase) | KDO(2)-lipid IV(A) with laurate + Myristoyl-ACP (n-C14:0ACP) -> acyl carrier protein + KDO(2)-lipid (A) | cytosol | 2.3.1.- | - | -
heptosyltransferase I (LPS core synthesis) | ADP-L-glycero-D-manno-heptose + KDO(2)-lipid (A) -> ADP + H+ + heptosyl-kdo2-lipidA | cytosol | 2.4.1.- | - | -
heptosyltransferase II (LPS core synthesis) | ADP-L-glycero-D-manno-heptose + heptosyl-kdo2-lipidA -> ADP + H+ + heptosyl-heptosyl-kdo2-lipidA | cytosol | 2.4.1.- | - | -
LPS heptose kinase I (LPS core synthesis) | ATP + heptosyl-heptosyl-kdo2-lipidA -> ADP + H+ + phospho-heptosyl-heptosyl-kdo2-lipidA | cytosol | 2.7.1.166 | - | -
heptosyltransferase III (LPS core synthesis) | ADP-L-glycero-D-manno-heptose + phospho-heptosyl-heptosyl-kdo2-lipidA -> ADP + H+ + heptosyl-phospho-heptosyl-heptosyl-kdo2-lipidA | cytosol | 2.4.1.- | - | -
LPS heptose kinase II (LPS core synthesis) | ATP + heptosyl-phospho-heptosyl-heptosyl-kdo2-lipidA -> ADP + H+ + phospho-heptosyl-phospho-heptosyl-heptosyl-kdo2-lipidA | cytosol | 2.7.1.167 | - | -
3-deoxy-D-manno-octulosonic acid transferase III (LPS core biosynthesis) | CMP-3-deoxy-D-manno-octulosonate + phospho-heptosyl-phospho-heptosyl-heptosyl-kdo2-lipidA -> CMP + H+ + kdo-phospho-heptosyl-phospho-heptosyl-heptosyl-kdo2-lipidA | cytosol | 2.4.99.12 | - | -
rhamnosyltransferase I (LPS core biosynthesis) | dTDP-L-rhamnose + kdo-phospho-heptosyl-phospho-heptosyl-heptosyl-kdo2-lipidA -> dTDP + H+ + inner core oligosaccharide lipid A (E coli) | cytosol | 2.4.1.- | - | -
glucosyltransferase I (LPS core synthesis) | inner core oligosaccharide lipid A (E coli) + UDPglucose -> glucosyl-inner core oligosaccharide lipid A + H+ + UDP | cytosol | 2.4.1.- | - | -
galactosyltransferase I (LPS core synthesis) | glucosyl-inner core oligosaccharide lipid A + UDPglucose -> galactosyl-glucosyl-inner core oligosaccharide lipid A + H+ + UDP | cytosol | 2.4.1.- | - | -
glucosyltransferase II (LPS core synthesis) | galactosyl-glucosyl-inner core oligosaccharide lipid A + UDPglucose -> glucosyl-galactosyl-glucosyl-inner core oligosaccharide lipid A + H+ + UDP | cytosol | 2.4.1.- | - | -
glucosyltransferase III (LPS core synthesis) | glucosyl-galactosyl-glucosyl-inner core oligosaccharide lipid A + UDPglucose -> glucosyl-glucosyl-galactosyl-glucosyl-inner core oligosaccharide lipid A + H+ + UDP | cytosol | 2.4.1.- | - | -
heptosyltransferase IV (LPS core synthesis) | ADP-L-glycero-D-manno-heptose + glucosyl-glucosyl-galactosyl-glucosyl-inner core oligosaccharide lipid A -> ADP + core oligosaccharide lipid A + H+ | cytosol | 2.4.1.56 | - | -
3-deoxy-D-manno-octulosonic acid transferase | CMP-3-deoxy-D-manno-octulosonate + 2,3,23-Tetrakis(beta-hydroxymyristoyl)-D-glucosaminyl-1,6-beta-D-glucosamine 1,4-bisphosphate -> CMP + H+ + KDO-lipid IV(A) | cytosol | 2.4.99.12 | ERR2230063.contigs.RAST.CDS.848 | -
sedoheptulose 7-phosphate isomerase (reversible) | Sedoheptulose 7-phosphate <-> D-Glycero-D-manno-heptose 7-phosphate | cytosol | 5.3.1.- | - | -
D-glycero-D-manno-heptose 7-phosphate kinase | ATP + D-Glycero-D-manno-heptose 7-phosphate -> ADP + D-Glycero-D-manno-heptose 1,7-bisphosphate + H+ | cytosol | 2.7.1.167, 2.7.7.70 | - | -
D-glycero-D-manno-heptose 1,7-bisphosphate phosphatase | D-Glycero-D-manno-heptose 1,7-bisphosphate + H2O -> D-Glycero-D-manno-heptose 1-phosphate + phosphate | cytosol | 3.1.3.82, 3.1.3.83 | - | -
D-glycero-D-manno-hepose 1-phosphate adenyltransferase | ATP + D-Glycero-D-manno-heptose 1-phosphate + H+ -> ADP-D-glycero-D-manno-heptose + Diphosphate | cytosol | 2.7.1.167, 2.7.7.70 | - | -
ADP-D-glycero-D-manno-heptose epimerase | ADP-D-glycero-D-manno-heptose -> ADP-L-glycero-D-manno-heptose | cytosol | 5.1.3.20 | - | -
dTDP-4-dehydrorhamnose reductase, reversible | dTDP-4-dehydro-6-deoxy-L-mannose(2-) + H+ + NADPH <-> dTDP-L-rhamnose + NADP+ | cytosol | 1.1.1.133 | ERR2230063.contigs.RAST.CDS.3827 or ERR2230063.contigs.RAST.CDS.4 or ERR2230063.contigs.RAST.CDS.2123 or ERR2230063.contigs.RAST.CDS.1926 or ERR2230063.contigs.RAST.CDS.2615 | -
UDP-3-O-acetylglucosamine deacetylase | H2O + UDP-3-O-(3-hydroxytetradecanoyl)-N-acetylglucosamine -> Acetate + UDP-3-O-(3-hydroxytetradecanoyl)-D-glucosamine | cytosol | 3.5.1.108 | - | -
UDP-3-O-(3-hydroxymyristoyl)glucosamine acyltransferase | (R)-3-Hydroxytetradecanoyl-[acyl-carrier protein] + UDP-3-O-(3-hydroxytetradecanoyl)-D-glucosamine -> acyl carrier protein + H+ + UDP-2,3-bis(3-hydroxytetradecanoyl)glucosamine | cytosol | 2.3.1.191 | ERR2230063.contigs.RAST.CDS.139 | -
Lipid A disaccaride synthase | 2,3-Bis(3-hydroxytetradecanoyl)-beta-D-glucosaminyl 1-phosphate + UDP-2,3-bis(3-hydroxytetradecanoyl)glucosamine -> H+ + Lipid A Disaccharide + UDP | cytosol | 2.4.1.182 | ERR2230063.contigs.RAST.CDS.4009 | -
Tetraacyldisaccharide 4kinase | ATP + Lipid A Disaccharide -> ADP + H+ + 2,3,23-Tetrakis(beta-hydroxymyristoyl)-D-glucosaminyl-1,6-beta-D-glucosamine 1,4-bisphosphate | cytosol | 2.7.1.130 | ERR2230063.contigs.RAST.CDS.1514 | -
UDP-sugar hydrolase | H2O + UDP-2,3-bis(3-hydroxytetradecanoyl)glucosamine -> 2 H+ + 2,3-Bis(3-hydroxytetradecanoyl)-beta-D-glucosaminyl 1-phosphate + UMP | cytosol | 3.6.1.45 | ERR2230063.contigs.RAST.CDS.4771 | -